Organism: Micromonospora pisi. Proteins placed by automatic annotation (unreviewed entries).

Sub-pathway: 2-hydroxy-3-oxobutyl phosphate from D-ribulose 5-phosphate
Step 1 of 1: 3,4-dihydroxy-2-butanone-4-phosphate synthase (EC 4.1.99.12); GTP cyclohydrolase II (EC 3.5.4.25). Genes: ribBA (BDK92_6109, A0A495JRV8)
  D-ribulose 5-phosphate = (2S)-2-hydroxy-3-oxobutyl phosphate + formate + H(+) [RHEA:18457]
  GTP + 4 H2O = 2,5-diamino-6-hydroxy-4-(5-phosphoribosylamino)-pyrimidine + formate + 2 phosphate + 3 H(+) [RHEA:23704]

Sub-pathway: 5-amino-6-(D-ribitylamino)uracil from GTP
Step 1 of 4: GTP cyclohydrolase II (EC 3.5.4.25). Genes: BDK92_0573 (A0A495JE55)
  GTP + 4 H2O = 2,5-diamino-6-hydroxy-4-(5-phosphoribosylamino)-pyrimidine + formate + 2 phosphate + 3 H(+) [RHEA:23704]
Step 2 of 4: diaminohydroxyphosphoribosylaminopyrimidine deaminase (EC 3.5.4.26); 5-amino-6-(5-phosphoribosylamino)uracil reductase (EC 1.1.1.193). Genes: BDK92_6107 (A0A495JSX0)
  2,5-diamino-6-hydroxy-4-(5-phosphoribosylamino)-pyrimidine + H2O + H(+) = 5-amino-6-(5-phospho-D-ribosylamino)uracil + NH4(+) [RHEA:21868]
  5-amino-6-(5-phospho-D-ribitylamino)uracil + NADP(+) = 5-amino-6-(5-phospho-D-ribosylamino)uracil + NADPH + H(+) [RHEA:17845]

Sub-pathway: riboflavin from 2-hydroxy-3-oxobutyl phosphate and 5-amino-6-(D-ribitylamino)uracil
Step 1 of 2: 6,7-dimethyl-8-ribityllumazine synthase (EC 2.5.1.78). Genes: ribH (BDK92_6110, A0A495JT49)
  (2S)-2-hydroxy-3-oxobutyl phosphate + 5-amino-6-(D-ribitylamino)uracil = 6,7-dimethyl-8-(1-D-ribityl)lumazine + phosphate + 2 H2O + H(+) [RHEA:26152]

Not placed at a step:
Other members. Genes: BDK92_2716 (A0A495JI19)

Pathway: riboflavin biosynthesis (cofactor biosynthesis) in Micromonospora pisi.
